One subsystem of EMBL GEMs Bacillus soli NBRC 102451, a genome-scale metabolic model of Bacillus soli NBRC 102451: 49 reactions and 25 genes.
The model file names no subsystems; reactions are grouped by the subsystem or pathway that their identifiers have in BiGG, VMH, KEGG or MetaCyc, so a group may be only a fragment of its pathway.

1. Acetyl-CoA acyltransferase (hexadecanoyl-CoA), (r)
   3-Oxooctadecanoyl-CoA + Coenzyme A ⇌ Acetyl-CoA + Palmitoyl-CoA (n-C16:0CoA)  (cytosol)
   Genes: WP_066071575.1

2. Acetyl-CoA C-acetyltransferase, EC 2.3.1.9
   2 Acetyl-CoA ⇌ Acetoacetyl-CoA + Coenzyme A  (cytosol)
   Genes: WP_066060784.1 or WP_066069161.1 or WP_066071575.1 or WP_066072576.1 or WP_066073718.1

3. 3-hydroxyacyl-CoA dehydrogenase (acetoacetyl-CoA), EC 1.1.1.35
   Acetoacetyl-CoA + H+ + Nicotinamide adenine dinucleotide - reduced ⇌ (S)-3-Hydroxybutanoyl-CoA + Nicotinamide adenine dinucleotide  (cytosol)
   Genes: WP_066067886.1

4. 3-hydroxyacyl-CoA dehydratase (3-hydroxybutanoyl-CoA), EC 4.2.1.55
   (S)-3-Hydroxybutanoyl-CoA ⇌ Crotonoyl-CoA + H2O  (cytosol)
   Genes: WP_066067880.1 or WP_066067908.1 or WP_066068318.1

5. Acyl-CoA dehydrogenase (butanoyl-CoA), EC 1.3.99.3
   Butanoyl-CoA + Flavin adenine dinucleotide oxidized ⇌ Crotonoyl-CoA + Flavin adenine dinucleotide reduced  (cytosol)
   Genes: WP_066066763.1

6. 3-hydroxyacyl-CoA dehydrogenase (acetoacetyl-CoA), EC 1.1.1.35
   (S)-3-Hydroxybutanoyl-CoA + Nicotinamide adenine dinucleotide → Acetoacetyl-CoA + H+ + Nicotinamide adenine dinucleotide - reduced  (cytosol)
   Genes: WP_066069607.1

7. Acetyl-CoA C-acyltransferase (butanoyl-CoA) (r), EC 2.3.1.9
   Acetyl-CoA + Butanoyl-CoA ⇌ 3-Oxohexanoyl-CoA + Coenzyme A  (cytosol)
   Genes: WP_066060784.1 or WP_066065795.1 or WP_066071575.1

8. 3-hydroxyacyl-CoA dehydrogenase (3-oxohexanoyl-CoA), EC 1.1.1.35
   3-Oxohexanoyl-CoA + H+ + Nicotinamide adenine dinucleotide - reduced ⇌ (S)-3-Hydroxyhexanoyl-CoA + Nicotinamide adenine dinucleotide  (cytosol)
   Genes: WP_066065751.1 or WP_066067886.1

9. 3-hydroxyacyl-CoA dehydratase (3-hydroxyhexanoyl-CoA), EC 4.2.1.74
   (S)-3-Hydroxyhexanoyl-CoA ⇌ H2O + Trans-Hex-2-enoyl-CoA  (cytosol)
   Genes: WP_066063653.1 or WP_066067880.1 or WP_066067908.1 or WP_066068318.1 or WP_066068398.1

10. Acyl-CoA dehydrogenase (hexanoyl-CoA), EC 1.3.99.3
   Flavin adenine dinucleotide oxidized + Hexanoyl-CoA (n-C6:0CoA) ⇌ Flavin adenine dinucleotide reduced + Trans-Hex-2-enoyl-CoA  (cytosol)
   Genes: WP_066066763.1

11. 3-hydroxyacyl-CoA dehydrogenase (3-oxohexanoyl-CoA), EC 1.1.1.35
   (S)-3-Hydroxyhexanoyl-CoA + Nicotinamide adenine dinucleotide → 3-Oxohexanoyl-CoA + H+ + Nicotinamide adenine dinucleotide - reduced  (cytosol)
   Genes: WP_066069607.1

12. Acetyl-CoA C-acyltransferase (hexanoyl-CoA) (r), EC 2.3.1.9
   Acetyl-CoA + Hexanoyl-CoA (n-C6:0CoA) ⇌ 3-Oxooctanoyl-CoA + Coenzyme A  (cytosol)
   Genes: WP_066065795.1 or WP_066071575.1

13. 3-hydroxyacyl-CoA dehydrogenase (3-oxooctanoyl-CoA), EC 1.1.1.35
   3-Oxooctanoyl-CoA + H+ + Nicotinamide adenine dinucleotide - reduced ⇌ (S)-3-Hydroxyoctanoyl-CoA + Nicotinamide adenine dinucleotide  (cytosol)
   Genes: WP_066065751.1 or WP_066067886.1

14. 3-hydroxyacyl-CoA dehydratase (3-hydroxyoctanoyl-CoA), EC 4.2.1.74
   (S)-3-Hydroxyoctanoyl-CoA ⇌ H2O + Trans-Oct-2-enoyl-CoA  (cytosol)
   Genes: WP_066063653.1 or WP_066067880.1 or WP_066067908.1 or WP_066068318.1 or WP_066068398.1

15. Acyl-CoA dehydrogenase (octanoyl-CoA), EC 1.3.99.3
   Flavin adenine dinucleotide oxidized + Octanoyl-CoA (n-C8:0CoA) ⇌ Flavin adenine dinucleotide reduced + Trans-Oct-2-enoyl-CoA  (cytosol)
   Genes: WP_066066763.1

16. 3-hydroxyacyl-CoA dehydrogenase (3-oxooctanoyl-CoA), EC 1.1.1.35
   (S)-3-Hydroxyoctanoyl-CoA + Nicotinamide adenine dinucleotide → 3-Oxooctanoyl-CoA + H+ + Nicotinamide adenine dinucleotide - reduced  (cytosol)
   Genes: WP_066069607.1

17. Acetyl-CoA C-acyltransferase (octanoyl-CoA) (r), EC 2.3.1.9
   Acetyl-CoA + Octanoyl-CoA (n-C8:0CoA) ⇌ 3-Oxodecanoyl-CoA + Coenzyme A  (cytosol)
   Genes: WP_066065795.1 or WP_066071575.1

18. 3-hydroxyacyl-CoA dehydrogenase (3-oxodecanoyl-CoA), EC 1.1.1.35
   3-Oxodecanoyl-CoA + H+ + Nicotinamide adenine dinucleotide - reduced ⇌ (S)-3-Hydroxydecanoyl-CoA + Nicotinamide adenine dinucleotide  (cytosol)
   Genes: WP_066065751.1 or WP_066067886.1

19. 3-hydroxyacyl-CoA dehydratase (3-hydroxydecanoyl-CoA), EC 4.2.1.74
   (S)-3-Hydroxydecanoyl-CoA ⇌ Trans-Dec-2-enoyl-CoA + H2O  (cytosol)
   Genes: WP_066063653.1 or WP_066067880.1 or WP_066067908.1 or WP_066068318.1 or WP_066068398.1

20. Acyl-CoA dehydrogenase (decanoyl-CoA), EC 1.3.99.3
   Decanoyl-CoA (n-C10:0CoA) + Flavin adenine dinucleotide oxidized ⇌ Trans-Dec-2-enoyl-CoA + Flavin adenine dinucleotide reduced  (cytosol)
   Genes: WP_066066763.1

21. 3-hydroxyacyl-CoA dehydrogenase (3-oxodecanoyl-CoA), EC 1.1.1.35
   (S)-3-Hydroxydecanoyl-CoA + Nicotinamide adenine dinucleotide → 3-Oxodecanoyl-CoA + H+ + Nicotinamide adenine dinucleotide - reduced  (cytosol)
   Genes: WP_066069607.1

22. Acetyl-CoA C-acyltransferase (dodecanoyl-CoA) (r), EC 2.3.1.9
   Acetyl-CoA + Dodecanoyl-CoA (n-C12:0CoA) ⇌ 3-Oxotetradecanoyl-CoA + Coenzyme A  (cytosol)
   Genes: WP_066071575.1

23. 3-hydroxyacyl-CoA dehydrogenase (3-oxotetradecanoyl-CoA), EC 1.1.1.35
   3-Oxotetradecanoyl-CoA + H+ + Nicotinamide adenine dinucleotide - reduced ⇌ (S)-3-Hydroxytetradecanoyl-CoA + Nicotinamide adenine dinucleotide  (cytosol)
   Genes: WP_066065751.1 or WP_066067886.1

24. 3-hydroxyacyl-CoA dehydratase (3-hydroxytetradecanoyl-CoA), EC 4.2.1.74
   (S)-3-Hydroxytetradecanoyl-CoA ⇌ H2O + Trans-Tetradec-2-enoyl-CoA  (cytosol)
   Genes: WP_066063653.1 or WP_066067880.1 or WP_066067908.1 or WP_066068318.1 or WP_066068398.1

25. Acyl-CoA dehydrogenase (tetradecanoyl-CoA), EC 1.3.99.3
   Flavin adenine dinucleotide oxidized + Tetradecanoyl-CoA (n-C14:0CoA) ⇌ Flavin adenine dinucleotide reduced + Trans-Tetradec-2-enoyl-CoA  (cytosol)
   Genes: WP_066066763.1

26. 3-cis-2-trans-enoyl-CoA isomerase, EC 5.3.3.8
   Tetradecenoyl-CoA (n-C14:1CoA) ⇌ Trans-Tetradec-2-enoyl-CoA  (cytosol)
   Genes: WP_066067880.1 or WP_066068318.1

27. 3-hydroxyacyl-CoA dehydrogenase (3-oxotetradecanoyl-CoA), EC 1.1.1.35
   (S)-3-Hydroxytetradecanoyl-CoA + Nicotinamide adenine dinucleotide → 3-Oxotetradecanoyl-CoA + H+ + Nicotinamide adenine dinucleotide - reduced  (cytosol)
   Genes: WP_066069607.1

28. Acetyl-CoA C-acyltransferase (tetradecanoyl-CoA) (r), EC 2.3.1.9
   Acetyl-CoA + Tetradecanoyl-CoA (n-C14:0CoA) ⇌ 3-Oxohexadecanoyl-CoA + Coenzyme A  (cytosol)
   Genes: WP_066065795.1 or WP_066071575.1

29. 3-hydroxyacyl-CoA dehydrogenase (3-oxohexadecanoyl-CoA), EC 1.1.1.35
   3-Oxohexadecanoyl-CoA + H+ + Nicotinamide adenine dinucleotide - reduced ⇌ (S)-3-Hydroxyhexadecanoyl-CoA + Nicotinamide adenine dinucleotide  (cytosol)
   Genes: WP_066065751.1 or WP_066067886.1

30. 3-hydroxyacyl-CoA dehydratase (3-hydroxyhexadecanoyl-CoA), EC 4.2.1.74
   (S)-3-Hydroxyhexadecanoyl-CoA ⇌ H2O + Trans-Hexadec-2-enoyl-CoA  (cytosol)
   Genes: WP_066063653.1 or WP_066067880.1 or WP_066067908.1 or WP_066068318.1 or WP_066068398.1

31. Acyl-CoA dehydrogenase (hexadecanoyl-CoA), EC 1.3.99.3
   Flavin adenine dinucleotide oxidized + Palmitoyl-CoA (n-C16:0CoA) ⇌ Flavin adenine dinucleotide reduced + Trans-Hexadec-2-enoyl-CoA  (cytosol)
   Genes: WP_066066763.1

32. 3-cis-2-trans-enoyl-CoA isomerase, EC 5.3.3.8
   Hexadecenoyl-CoA (n-C16:1CoA) ⇌ Trans-Hexadec-2-enoyl-CoA  (cytosol)
   Genes: WP_066067880.1 or WP_066068318.1

33. 3-hydroxyacyl-CoA dehydrogenase (3-oxohexadecanoyl-CoA), EC 1.1.1.35
   (S)-3-Hydroxyhexadecanoyl-CoA + Nicotinamide adenine dinucleotide → 3-Oxohexadecanoyl-CoA + H+ + Nicotinamide adenine dinucleotide - reduced  (cytosol)
   Genes: WP_066069607.1

34. Acetyl-CoA carboxylase, EC 6.4.1.2
   Acetyl-CoA + ATP + Bicarbonate → ADP + H+ + Malonyl-CoA + Phosphate  (cytosol)
   Genes: (WP_066060745.1 and WP_066066492.1) or (WP_066060669.1 and WP_066060670.1 and WP_066061028.1 and WP_066063540.1 and WP_066063542.1)

35. Malonyl-CoA-ACP transacylase, EC 2.3.1.86
   Acyl carrier protein + Malonyl-CoA ⇌ Coenzyme A + Malonyl-[acyl-carrier protein]  (cytosol)

36. Beta-ketoacyl-ACP synthase, EC 2.3.1.86
   Acetyl-ACP + H+ + Malonyl-[acyl-carrier protein] → Acyl carrier protein + Acetoacetyl-ACP + CO2  (cytosol)
   Genes: WP_066067551.1 or WP_066070349.1

37. Acetyl-CoA ACP transacylase, EC 2.3.1.86
   Acyl carrier protein + Acetyl-CoA ⇌ Acetyl-ACP + Coenzyme A  (cytosol)
   Genes: WP_066067551.1 or WP_066070349.1

38. Beta-ketoacyl-ACP synthase (2), EC 2.3.1.180
   Acetyl-CoA + H+ + Malonyl-[acyl-carrier protein] → Acetoacetyl-ACP + CO2 + Coenzyme A  (cytosol)
   Genes: WP_066067551.1 or WP_066070349.1

39. 3-hydroxy-myristoyl-ACP synthesis
   Dodecanoyl-ACP (n-C12:0ACP) + 2 H+ + Malonyl-[acyl-carrier protein] + Nicotinamide adenine dinucleotide phosphate - reduced → (R)-3-Hydroxytetradecanoyl-[acyl-carrier protein] + Acyl carrier protein + CO2 + Nicotinamide adenine dinucleotide phosphate  (cytosol)
   Genes: WP_066064846.1 and WP_066070349.1

40. Malonyl-ACP decarboxylase, EC 4.1.1.87
   H+ + Malonyl-[acyl-carrier protein] → Acetyl-ACP + CO2  (cytosol)
   Genes: WP_066067551.1 or WP_066070349.1

41. Acyl-CoA dehydrogenase (dodecanoyl-CoA), EC 1.3.99.3
   Dodecanoyl-CoA (n-C12:0CoA) + Flavin adenine dinucleotide oxidized → Trans-Dodec-2-enoyl-CoA + Flavin adenine dinucleotide reduced  (cytosol)
   Genes: WP_066066763.1

42. 3-hydroxyacyl-CoA dehydratase (3-hydroxydodecanoyl-CoA), EC 4.2.1.74
   (S)-3-Hydroxydodecanoyl-CoA ⇌ Trans-Dodec-2-enoyl-CoA + H2O  (cytosol)
   Genes: WP_066067880.1 or WP_066067908.1 or WP_066068318.1

43. Acyl-CoA dehydrogenase (octadecanoyl-CoA)
   Flavin adenine dinucleotide oxidized + Stearoyl-CoA (n-C18:0CoA) ⇌ Flavin adenine dinucleotide reduced + Trans-Octadec-2-enoyl-CoA  (cytosol)
   Genes: WP_066066763.1

44. 3-cis-2-trans-enoyl-CoA isomerase, EC 5.3.3.8
   Octadecenoyl-CoA (n-C18:1CoA) ⇌ Trans-Octadec-2-enoyl-CoA  (cytosol)
   Genes: WP_066067880.1 or WP_066068318.1

45. 3-hydroxyacyl-CoA dehydratase (3-hydroxyoctadecanoyl-CoA), EC 4.2.1.134
   (S)-3-Hydroxyoctadecanoyl-CoA ⇌ H2O + Trans-Octadec-2-enoyl-CoA  (cytosol)
   Genes: WP_066067880.1 or WP_066068318.1

46. 3-hydroxyacyl-CoA dehydrogenase (3-oxooctadecanoyl-CoA), peroxisomal, EC 1.1.1.35
   3-Oxooctadecanoyl-CoA + H+ + Nicotinamide adenine dinucleotide - reduced ⇌ (S)-3-Hydroxyoctadecanoyl-CoA + Nicotinamide adenine dinucleotide  (cytosol)
   Genes: WP_066067886.1

47. Acetyl-CoA C-acyltransferase (decanoyl-CoA) (r), EC 2.3.1.9
   3-Oxododecanoyl-CoA + Coenzyme A → Acetyl-CoA + Decanoyl-CoA (n-C10:0CoA)  (cytosol)
   Genes: WP_066071575.1

48. 3-hydroxyacyl-CoA dehydrogenase (3-oxododecanoyl-CoA), EC 1.1.1.35
   3-Oxododecanoyl-CoA + H+ + Nicotinamide adenine dinucleotide - reduced ⇌ (S)-3-Hydroxydodecanoyl-CoA + Nicotinamide adenine dinucleotide  (cytosol)
   Genes: WP_066065751.1 or WP_066067886.1

49. 3-hydroxyacyl-CoA dehydrogenase (3-oxododecanoyl-CoA), EC 1.1.1.35
   (S)-3-Hydroxydodecanoyl-CoA + Nicotinamide adenine dinucleotide → 3-Oxododecanoyl-CoA + H+ + Nicotinamide adenine dinucleotide - reduced  (cytosol)
   Genes: WP_066069607.1

Subsystem: Membrane Lipid Metabolism